Beta-alanine metabolism in Massilibacterium senegalense DSM 100455
Subsystem of AGORA2 Massilibacterium senegalense DSM 100455, a genome-scale metabolic model of Massilibacterium senegalense DSM 100455, version 2.01. It holds 4 reactions and 6 genes.
Reactions are grouped by the subsystem they have in other AGORA2 strains.

- 4-Aminobutanal + H2O + NAD+ → 4-Aminobutanoate + 2 H+ + NADH in the cytoplasm. Aminobutyraldehyde Dehydrogenase (EC 1.2.1.-, 1.2.1.19, 1.2.1.3), encoded by BN1372_RS07120 or BN1372_RS00740 or BN1372_RS13405 or BN1372_RS00700 or BN1372_RS06870.
- 4-Aminobutanal + H2O + NADP+ ⇌ 4-Aminobutanoate + 2 H+ + NADPH in the cytoplasm. 4-Aminobutyraldehyde:nad[c]+ oxidoreductase (EC 1.2.1.3), encoded by BN1372_RS00740 or BN1372_RS07120 or BN1372_RS06870 or BN1372_RS00700 or BN1372_RS13405.
- L-aspartate + H+ → beta-alanine + CO2 in the cytoplasm. Aspartate 1-Decarboxylase (EC 4.1.1.11, 4.1.1.15), encoded by BN1372_RS07550.
- beta-Aminopropion aldehyde + H2O + NAD+ → beta-alanine + 2 H+ + NADH in the cytoplasm. Beta-Aminopropion Aldehyde:NAD+ Oxidoreductase, encoded by BN1372_RS00740 or BN1372_RS07120 or BN1372_RS06870 or BN1372_RS00700 or BN1372_RS13405.

Genes: BN1372_RS07120, BN1372_RS00740, BN1372_RS13405, BN1372_RS00700, BN1372_RS06870, BN1372_RS07550